One subsystem of phaeogem Aureococcus anophagefferens, a genome-scale metabolic model of Aureococcus anophagefferens: 7 reactions and 7 genes.

reaction | equation | compartment | EC | gene rule | PMID
4-Hydroxyphenylpyruvate:oxygen oxidoreductase | 3-(4-hydroxyphenyl)pyruvate + dioxygen → CO2 + homogentisate | cytosol | - | (EGB03725) or (EGB10313 and EGB02967) | -
rxn07331 | phytyl diphosphate + homogentisate + H+ → 2-methyl-6-phytyl-1,4-benzoquinol + CO2 + diphosphate | cytosol | - | EGB04496 | -
rxn07332 | S-adenosyl-L-methionine + 2-methyl-6-phytyl-1,4-benzoquinol → H+ + 2,3-dimethyl-6-phytyl-1,4-benzoquinol + S-adenosyl-L-homocysteine | cytosol | - | (EGB05977) or (EGB05565) | -
rxn07333 | 2,3-dimethyl-6-phytyl-1,4-benzoquinol → γ-tocopherol | cytosol | - | EGB07176 | -
S-adenosyl-L-methionine:gamma-tocopherol 5-O-methyltransferase | S-adenosyl-L-methionine + γ-tocopherol → H+ + S-adenosyl-L-homocysteine + α-tocopherol | cytosol | - | (EGB05565) or (EGB05977) | -
rxn07334 | 2-methyl-6-phytyl-1,4-benzoquinol → δ-tocopherol | cytosol | - | EGB07176 | -
rxn07335 | S-adenosyl-L-methionine + δ-tocopherol → S-adenosyl-L-homocysteine + β-tocopherol + H+ | cytosol | - | (EGB05977) or (EGB05565) | -

Subsystem: vitamin E biosynthesis (tocopherols)